Type II secretion/Type IV pili in Thermosipho africanus TCF52B

Genome GCF_000021285.1 (Thermotogota); 8 of 27 orthologous groups present.

- GspD, Type II/type III secretion systems/type IV pilus secretin GspD/PulD/PilQ/YscC/InvG/EscC/HrcC,GspD/ SctC family (COG1450): THA_RS00215 (WP_012579313.1, 1318 aa), THA_RS05220 (WP_012579947.1, 360 aa)
- GspE, Type II secretion system/type IV pilus assembly ATPase GspE/PulE/PilB (COG2804): THA_RS08145 (WP_004102390.1, 565 aa)
- GspF, Type II secretion system/type IV pilus membrane platform protein GspF/PulF/PilC (COG1459): THA_RS00245 (WP_012579316.1, 398 aa)
- GspO, Type II secretion system/type IV prepilin peptidase GspO/PulO/PilD (COG1989): THA_RS00360 (WP_012579332.1, 232 aa)
- GspO, Type II secretion system/type IV prepilin peptidase GspO/PulO/PilD (COG2165): THA_RS05325 (WP_012579963.1, 141 aa), THA_RS06895 (WP_012580185.1, 138 aa)
- ComE, Type II secretion system/DNA uptake membrane channel ComE/HofQ (COG4796): THA_RS05225 (WP_012579948.1, 444 aa), THA_RS08015 (WP_004102342.1, 368 aa)
- PilF, Type IV pilus assembly pilotin PilF, contains TPR repeats (COG3063): THA_RS06800 (WP_012580166.1, 453 aa)
- PilT, Type IV pilus retraction ATPase PilT/PilU (COG2805): THA_RS08625 (WP_004102570.1, 353 aa)
Not found in this genome: EpsS (COG6003), FimT (COG4970), GspC (COG3031), GspL (COG4972), GspM (COG3166), GspN (COG6001), GspS (COG6002), PulJ (COG4795), PilO (COG3167), FimV (COG3170), PilA (COG4969), PilE (COG4968), PilJ (COG6004), PilV (COG4967), PilW (COG4966), PilX (COG4726), PilY1 (COG3419), PilX2 (COG6006), PilY2 (COG6005)
